# Biosynthesis of various plant secondary metabolites - Aeoliella mucimassa
KEGG pathway amuc00999
Organism: Aeoliella mucimassa (Prokaryotes > Bacteria > Planctomycetota > Aeoliella)
Genes are placed on KEGG's reference pathway by orthology. The organism may not use every step.
Only part of this genome's gene assignments is listed here.
Class: Metabolism > Biosynthesis of other secondary metabolites

## Reactions
- L-Methionine => S-Adenosyl-L-methionine. Orthophosphate + Diphosphate + S-Adenosyl-L-methionine <=> ATP + L-Methionine + H2O (R00177, EC 2.5.1.6). Catalysed by S-adenosylmethionine synthetase: metK (Pan181_08700).
- 3-Dehydroshikimate => 3,5-Dehydroshikimate. 3-Dehydroshikimate + NADP+ <=> 3,5-Dehydroshikimate + NADPH + H+ (R12885, EC 1.1.1.25). Catalysed by 3-dehydroquinate dehydratase / shikimate dehydrogenase: aroE_2 (Pan181_17240).
